Organism: Arabidopsis thaliana
Source: MapMan bin assignment (MapMan store resource 532)

Genes assigned to this bin (4):
MAPR2, MAPR3, MAPR4, MSBP1

MapMan bin: Cell wall organisation > lignin > monolignol biosynthesis > Cyt-P450 hydroxylase scaffold protein (MSBP)
Identifier: 21.6.1.9
Parent bin: Cell wall organisation > lignin > monolignol biosynthesis
